L-kynurenine degradation in Papilio machaon

Class: Amino-acid degradation. Proteins placed by automatic annotation (unreviewed entries).

Sub-pathway: L-alanine and anthranilate from L-kynurenine
Step 1 of 1: kynureninase (EC 3.7.1.3). Genes: RR48_07237 (A0A194RL00)
  L-kynurenine + H2O = anthranilate + L-alanine + H(+) [RHEA:16813]
  3-hydroxy-L-kynurenine + H2O = 3-hydroxyanthranilate + L-alanine + H(+) [RHEA:25143]

Not placed at a step:
Other members. Genes: RR48_13609 (A0A194R9M9)
